EMBL GEMs Sphingopyxis flava R11H: Polyprenyl Metabolism
Organism: Sphingopyxis flava R11H
3 reactions and 2 genes.
The model file names no subsystems; reactions are grouped by the subsystem or pathway that their identifiers have in BiGG, VMH, KEGG or MetaCyc, so a group may be only a fragment of its pathway.

- Farnesyl diphosphate + 7 Isopentenyl diphosphate => 7 Diphosphate + All trans Decaprenyl diphosphate in the cytosol. Decaprenyl synthase (EC 2.5.1.91), encoded by WP_079639537.1.
- Isopentenyl diphosphate + All trans Decaprenyl diphosphate => Diphosphate + Undecaprenyl diphosphate in the cytosol. Undecaprenyl-diphosphate synthase, encoded by WP_079639537.1.
- 2-C-methyl-D-erythritol 2,4-cyclodiphosphate + H+ => 1-hydroxy-2-methyl-2-(E)-butenyl 4-diphosphate + H2O in the cytosol. 2C-methyl-D-erythritol 2,4 cyclodiphosphate dehydratase, encoded by WP_079637106.1.

Genes: WP_079639537.1, WP_079637106.1